730.57 (emmamglass/Bacterial_Pathogens_GENRE_Database): Glycerophospholipid metabolism
Organism: Pseudactinobacillus ducreyi
10 reactions and 12 genes.
The model file names no subsystems; reactions are grouped by the subsystem or pathway that their identifiers have in BiGG, VMH, KEGG or MetaCyc, so a group may be only a fragment of its pathway.
The model names genes by KEGG entries, such as asi:ASU2_05105. These are probably homologs, not this organism's own genes.

1. Glycerophosphodiester phosphodiesterase (Glycerophosphoethanolamine), EC 3.1.4.2, 3.1.4.46
   Glycerophosphoethanolamine + H2O -> Aminoethanol + H+ + Glycerol-3-phosphate  (cytosol)
   Genes: asi:ASU2_05105

2. 1.1.1.8-RXN, EC 1.1.1.94
   NAD + Glycerol-3-phosphate <-> Glycerone-phosphate + NADH + H+  (cytosol)
   Genes: hdu:HD_0660

3. Glycerol-3-Phosphate Dehydrogenase (Nad(P)+)-(Nadp), EC 1.1.1.94
   NADP + Glycerol-3-phosphate <-> NADPH + H+ + Glycerone-phosphate  (cytosol)
   Genes: hdu:HD_0660

4. RXN-6841, EC 1.1.5.3, 1.1.99.5
   FAD + Glycerol-3-phosphate <-> Glycerone-phosphate + FADH2  (cytosol)
   Genes: hdu:HD_1158 or hdu:HD_1160 or hdu:HD_1157

5. CDPdiacylglycerol:sn-glycerol-3-phosphate 3-phosphatidyltransferase, EC 2.7.8.5
   Glycerol-3-phosphate + CDP-diacylglycerol <-> CMP + H+ + Phosphatidylglycerophosphate  (cytosol)
   Genes: hdu:HD_1813

6. Phosphatidylglycerophosphate phosphohydrolase, EC 3.1.3.27
   Phosphatidylglycerophosphate + H2O <-> Phosphatidylglycerol + Phosphate  (cytosol)
   Genes: hdu:HD_1199 or hdu:HD_0437

7. Sn-Glycero-3-Phosphocholine Glycerophosphohydrolase, EC 3.1.4.2, 3.1.4.46
   Glycerophosphocholine + H2O -> Choline + H+ + Glycerol-3-phosphate  (cytosol)
   Genes: asi:ASU2_05105

8. Phsophatidyl-L-serine carboxy-lyase, EC 4.1.1.65
   ps_BS + H+ <-> Phosphatidylethanolamine + CO2  (cytosol)
   Genes: hdu:HD_0649 or lst:LSS_02669 or lbl:LBL_1850

9. CTP:phosphatidate cytidyltransferase, EC 2.7.7.41
   CTP + 1,2-diacyl-sn-glycerol 3-phosphate <-> PPi + CDP-diacylglycerol  (cytosol)
   Genes: hdu:HD_1193

10. 2,3-bis-(O-phytanyl)-sn-glycerol 1-phosphate:acceptor oxidoreductase, EC 1.3.99.34
   A + (2S)-2,3-bis{[(3R,7R,11R)-3,7,11,15-tetramethylhexadecyl]oxy}propyl phosphate <-> 2,3-Bis-O-(geranylgeranyl)glycerol 1-phosphate + AH2  (cytosol)